Protein modification > phosphorylation > protein serine/threonine phosphatase superfamily > PPP Fe-Zn-dependent phosphatase families > PP2A-class  phosphatase complexes > scaffold component A
Arabidopsis thaliana, MapMan bin assignment (PLAZA 5.0)

Identifier: 18.4.25.1.2.1
Parent bin: Protein modification > phosphorylation > protein serine/threonine phosphatase superfamily > PPP Fe-Zn-dependent phosphatase families > PP2A-class  phosphatase complexes

Genes assigned to this bin (3):
- PP2AA2 (protein phosphatase 2A subunit A2)
- PP2AA3 (protein phosphatase 2A subunit A3)
- RCN1 (ARM repeat superfamily protein)
